Siroheme biosynthesis in Delftia acidovorans SPH-1

Class: Porphyrin-containing compound metabolism. Proteins placed by automatic annotation (unreviewed entries).

Other members. Genes: Daci_2368 (A9BTN8)
